Organism: Aquilegia oxysepala
Source: MapMan bin assignment (PLAZA 5.0)

Protease (1):
Aqoxy2G02966

Protease (1):
Aqoxy6G00877

Protease (1):
Aqoxy3G02988

Protease (1):
Aqoxy5G04000

Peptidase (1):
Aqoxy2G03890

MapMan bin: Protein homeostasis > ubiquitin-proteasome system > ubiquitin-fold protein deconjugation > SUMO deconjugation
Identifier: 19.2.3.2
Parent bin: Protein homeostasis > ubiquitin-proteasome system > ubiquitin-fold protein deconjugation
Child terms with annotated genes: Protein homeostasis > ubiquitin-proteasome system > ubiquitin-fold protein deconjugation > SUMO deconjugation > protease (ELS) (1); Protein homeostasis > ubiquitin-proteasome system > ubiquitin-fold protein deconjugation > SUMO deconjugation > protease (SPF) (1); Protein homeostasis > ubiquitin-proteasome system > ubiquitin-fold protein deconjugation > SUMO deconjugation > protease (OTS) (1); Protein homeostasis > ubiquitin-proteasome system > ubiquitin-fold protein deconjugation > SUMO deconjugation > protease (FUG) (1); Protein homeostasis > ubiquitin-proteasome system > ubiquitin-fold protein deconjugation > SUMO deconjugation > peptidase (DeSI) (1)
